Organism: Lactuca sativa
Source: MapMan bin assignment (PLAZA 5.0)

Recombinase (6):
Lsat_1_v5_gn_2_55140 Lsat_1_v5_gn_4_36641 Lsat_1_v5_gn_7_105581 Lsat_1_v5_gn_7_116141 Lsat_1_v5_gn_8_86900 Lsat_1_v5_gn_9_32121

Translocase (1):
Lsat_1_v5_gn_3_54941

RecA-activity modulator (1):
Lsat_1_v5_gn_7_114860

RecA-activity effector (3):
Lsat_1_v5_gn_9_94461, Lsat_1_v5_gn_4_98041, Lsat_1_v5_gn_1_63401

Regulatory factor (1):
Lsat_1_v5_gn_2_41221

MapMan bin: Cell cycle organisation > organellar DNA replication > genome stability maintenance
Identifier: 13.5.8
Parent bin: Cell cycle organisation > organellar DNA replication
Child terms with annotated genes: Cell cycle organisation > organellar DNA replication > genome stability maintenance > recombinase (RecA) (6); Cell cycle organisation > organellar DNA replication > genome stability maintenance > DNA translocase (RecG) (1); Cell cycle organisation > organellar DNA replication > genome stability maintenance > RecA-activity modulator (RecX) (1); Cell cycle organisation > organellar DNA replication > genome stability maintenance > RecA-activity effector (RadA) (3); Cell cycle organisation > organellar DNA replication > genome stability maintenance > regulatory factor (MSH1) (1)
